A KEGG organism pathway
Organism: Castellaniella defragrans (Prokaryotes > Bacteria > Betaproteobacteria > Castellaniella)
The steps and any description are KEGG's general ones. This genome's genes are matched to them by orthology.

## Genes
* BN940_00571: Long-chain-fatty-acid--CoA ligase [K01897; EC 6.2.1.3]
* BN940_03141: Long-chain-fatty-acid--CoA ligase [K01897; EC 6.2.1.3]
* BN940_05616: Long-chain-fatty-acid--CoA ligase [K01897; EC 6.2.1.3]
* BN940_06821: Isocitrate dehydrogenase [NADP] [K00031; EC 1.1.1.42]
* BN940_03231: Hydroxymethylglutaryl-CoA lyase [K01640; EC 4.1.3.4]
* BN940_16846: Catalase [K03781; EC 1.11.1.6]
* BN940_11481: Superoxide dismutase [Fe] [K04564; EC 1.15.1.1]

This pathway is Peroxisome - Castellaniella defragrans.
KEGG pathway cdn04146
Class: Cellular Processes > Transport and catabolism

Peroxisomes are essential organelles that play a key role in redox signalling and lipid homeostasis. They contribute to many crucial metabolic processes such as fatty acid oxidation, biosynthesis of ether lipids and free radical detoxification. The biogenesis of peroxisomes starts with the early peroxins PEX3, PEX16 and PEX19 and proceeds via several steps. The import of membrane proteins into peroxisomes needs PEX19 for recognition, targeting and insertion via docking at PEX3. Matrix proteins in the cytosol are recognized by peroxisomal targeting signals (PTS) and transported to the docking complex at the peroxisomal membrane. Peroxisomes' deficiencies lead to severe and often fatal inherited peroxisomal disorders (PD). PDs are usually classified in two groups. The first group is disorders of peroxisome biogenesis which include Zellweger syndrome, and the second group is single peroxisomal enzyme deficiencies.
